Folate biosynthesis in unclassified Ruminococcaceae (metagenomic species pangenome msp_0400)
Subsystem of Gut microbiome atlas model msp_0400, a genome-scale metabolic model of unclassified Ruminococcaceae (metagenomic species pangenome msp_0400). It holds 7 reactions.
The model file names no subsystems; reactions are grouped by the subsystem or pathway that their identifiers have in BiGG, VMH, KEGG or MetaCyc, so a group may be only a fragment of its pathway.

reaction | equation | compartment | EC | gene rule | PMID
GTP 7,8-8,9-dihydrolase | H2O + GTP → Formamidopyrimidine nucleoside triphosphate | cytosol | 3.5.4.16 | - | -
Formamidopyrimidine nucleoside triphosphate 7,8-8,9-dihydrolase | H2O + Formamidopyrimidine nucleoside triphosphate ⇌ Formate + H+ + 2,5-Diaminopyrimidine nucleoside triphosphate | cytosol | 3.5.4.16 | - | -
GTP 7,8-8,9-dihydrolase | 2,5-Diaminopyrimidine nucleoside triphosphate ⇌ 2,5-Diamino-6-(5'-triphosphoryl-3',4'-trihydroxy-2'-oxopentyl)- amino-4-oxopyrimidine | cytosol | 3.5.4.16, 6.-.-.- | - | -
2-Amino-4-hydroxy-6-(erythro-1,2,3-trihydroxypropyl) | 2,5-Diamino-6-(5'-triphosphoryl-3',4'-trihydroxy-2'-oxopentyl)- amino-4-oxopyrimidine → H2O + 7,8-Dihydroneopterin 3'-triphosphate | cytosol | 3.5.4.16 | - | -
2-Amino-4-hydroxy-6-(erythro-1,2,3-trihydroxypropyl) | 3 H2O + 7,8-Dihydroneopterin 3'-triphosphate → 3 Phosphate + 3 H+ + Dihydroneopterin | cytosol | 3.1.3.1 | - | -
Tetrahydrofolate:L-glutamate gamma-ligase (ADP-forming) | ATP + L-Glutamate + Tetrahydrofolate → ADP + Phosphate + H+ + THF-L-glutamate | cytosol | 6.3.2.17 | - | -
7,8-dihydropteroate:L-glutamate ligase (ADP-forming) | ATP + L-Glutamate + Dihydropteroate → ADP + Phosphate + H+ + Dihydrofolate | cytosol | 6.3.2.12, 6.3.2.17 | - | -